EMBL GEMs Hydrogenibacillus schlegelii MA 48: Nitrogen metabolism
Organism: Hydrogenibacillus schlegelii MA 48
5 reactions and 3 genes.
The model file names no subsystems; reactions are grouped by the subsystem or pathway that their identifiers have in BiGG, VMH, KEGG or MetaCyc, so a group may be only a fragment of its pathway.

1. Cyanate aminohydrolase (CYNTAH), EC 4.2.1.104
   Cyanate + 3 H+ + Bicarbonate -> 2 CO2 + Ammonium  (cytosol)
   Genes: WP_066198043.1

2. L-glutamate ferredoxin oxidoreductase (GLMS_syn), EC 1.4.7.1
   2-Oxoglutarate + L-Glutamine + 2 H+ + 2 Reduced ferredoxin -> 2 L-Glutamate + 2 Oxidized ferredoxin  (cytosol)
   Genes: WP_082910491.1

3. GLYCL 2 (GLYCL_2), EC 2.1.2.10
   CO2 + 5,10-Methylenetetrahydrofolate + NADH + Ammonium -> Glycine + NAD+ + 5,6,7,8-Tetrahydrofolate  (cytosol)
   Genes: WP_082718513.1

4. Nitrite Reductase (Ubiquinole-8, periplasm) (NTRIR3pp)
   3 Ubiquinol-8 [cytosol] + 2 H+ [periplasm] + Nitrite [periplasm] -> 3 Ubiquinone-8 [cytosol] + 2 H2O [periplasm] + Ammonium [periplasm]

5. Nitrite Reductase (Menaquinole-8, periplasm) (NTRIR4pp)
   3 Menaquinol 8 [cytosol] + 2 H+ [periplasm] + Nitrite [periplasm] -> 3 Menaquinone 8 [cytosol] + 2 H2O [periplasm] + Ammonium [periplasm]